Organism: Digitaria exilis
Source: MapMan bin assignment (PLAZA 5.0)

Genes assigned to this bin (2):
- Dexi3A01G0036710
- Dexi3B01G0038560

MapMan bin: Cell wall organisation > hemicellulose > arabinogalactan > biosynthesis > beta-1,6-glucuronosyltransferase
Identifier: 21.2.5.1.3
Parent bin: Cell wall organisation > hemicellulose > arabinogalactan > biosynthesis
